Coenzyme metabolism > biotin biosynthesis > biotin synthase
Schrenkiella parvula, MapMan bin assignment (PLAZA 5.0)

Identifier: 7.6.3
Parent bin: Coenzyme metabolism > biotin biosynthesis

Genes assigned to this bin (1):
- Sp4g25460
